Coenzyme A biosynthesis in Marinomonas polaris DSM 16579

Class: Cofactor biosynthesis. Proteins placed by automatic annotation (unreviewed entries).

Sub-pathway: CoA from (R)-pantothenate
Step 1 of 5: pantothenate kinase (EC 2.7.1.33). Genes: coaX (SAMN02745753_04241, A0A1M5LBR5)
  (R)-pantothenate + ATP = (R)-4'-phosphopantothenate + ADP + H(+) [RHEA:16373]
Step 3 of 5: phosphopantothenoylcysteine decarboxylase (EC 4.1.1.36); phosphopantothenate--cysteine ligase (CTP) (EC 6.3.2.5). Genes: coaBC (SAMN02745753_01239, A0A1M4YK44)
  N-[(R)-4-phosphopantothenoyl]-L-cysteine + H(+) = (R)-4'-phosphopantetheine + CO2 [RHEA:16793]
  (R)-4'-phosphopantothenate + L-cysteine + CTP = N-[(R)-4-phosphopantothenoyl]-L-cysteine + CMP + diphosphate + H(+) [RHEA:19397]
Step 4 of 5: pantetheine-phosphate adenylyltransferase (EC 2.7.7.3). Genes: coaD (SAMN02745753_01211, A0A1M4YGD5)
  (R)-4'-phosphopantetheine + ATP + H(+) = 3'-dephospho-CoA + diphosphate [RHEA:19801]
Step 5 of 5: dephospho-CoA kinase (EC 2.7.1.24). Genes: coaE (SAMN02745753_04154, A0A1M5KX28)
  3'-dephospho-CoA + ATP = ADP + CoA + H(+) [RHEA:18245]
